# Fatty acid degradation - Hyphobacterium sp. CCMP332
KEGG pathway hyt00071
Organism: Hyphobacterium sp. CCMP332 (Prokaryotes > Bacteria > Alphaproteobacteria > Hyphobacterium)
Derived from the reference map by orthology, which does not show that the pathway is active here.
Class: Metabolism > Lipid metabolism

beta-Oxidation (module M00087, complete in this genome)
1) Palmitoyl-CoA => trans-Hexadec-2-enoyl-CoA. Palmitoyl-CoA + FAD <=> trans-Hexadec-2-enoyl-CoA + FADH2 (R01279, EC 1.3.8.7, 1.3.8.8). Catalysed by acyl-CoA dehydrogenase: HXX25_08335, HXX25_09885; long-chain-acyl-CoA dehydrogenase: HXX25_08530.
2) trans-Hexadec-2-enoyl-CoA <=> (S)-3-Hydroxyhexadecanoyl-CoA. (S)-3-Hydroxyhexadecanoyl-CoA <=> trans-Hexadec-2-enoyl-CoA + H2O (R04738, EC 4.2.1.17). Catalysed by enoyl-CoA hydratase: HXX25_11035; 3-hydroxyacyl-CoA dehydrogenase / enoyl-CoA hydratase / 3-hydroxybutyryl-CoA epimerase: HXX25_08520.
3) (S)-3-Hydroxyhexadecanoyl-CoA <=> 3-Oxopalmitoyl-CoA. (S)-3-Hydroxyhexadecanoyl-CoA + NAD+ <=> 3-Oxopalmitoyl-CoA + NADH + H+ (R04737, EC 1.1.1.35). Catalysed by 3-hydroxyacyl-CoA dehydrogenase / enoyl-CoA hydratase / 3-hydroxybutyryl-CoA epimerase: HXX25_08520; 3-hydroxyacyl-CoA dehydrogenase: HXX25_04845.
4) 3-Oxopalmitoyl-CoA <=> Tetradecanoyl-CoA + Acetyl-CoA. Reaction R03991. No gene is listed for this step.
5) Tetradecanoyl-CoA => trans-Tetradec-2-enoyl-CoA. Tetradecanoyl-CoA + FAD <=> trans-Tetradec-2-enoyl-CoA + FADH2 (R03990, EC 1.3.8.7, 1.3.8.8). Catalysed by acyl-CoA dehydrogenase: HXX25_08335, HXX25_09885; long-chain-acyl-CoA dehydrogenase: HXX25_08530.
6) trans-Tetradec-2-enoyl-CoA <=> (S)-3-Hydroxytetradecanoyl-CoA. (S)-3-Hydroxytetradecanoyl-CoA <=> trans-Tetradec-2-enoyl-CoA + H2O (R04740, EC 4.2.1.17). Catalysed by enoyl-CoA hydratase: HXX25_11035; 3-hydroxyacyl-CoA dehydrogenase / enoyl-CoA hydratase / 3-hydroxybutyryl-CoA epimerase: HXX25_08520.
7) (S)-3-Hydroxytetradecanoyl-CoA <=> 3-Oxotetradecanoyl-CoA. (S)-3-Hydroxytetradecanoyl-CoA + NAD+ <=> 3-Oxotetradecanoyl-CoA + NADH (R04739, EC 1.1.1.35). Catalysed by 3-hydroxyacyl-CoA dehydrogenase / enoyl-CoA hydratase / 3-hydroxybutyryl-CoA epimerase: HXX25_08520; 3-hydroxyacyl-CoA dehydrogenase: HXX25_04845.
8) 3-Oxotetradecanoyl-CoA <=> Lauroyl-CoA + Acetyl-CoA. Reaction R03858. No gene is listed for this step.
9) Lauroyl-CoA => 2-trans-Dodecenoyl-CoA. Lauroyl-CoA + FAD <=> 2-trans-Dodecenoyl-CoA + FADH2 (R03857, EC 1.3.8.7, 1.3.8.8). Catalysed by acyl-CoA dehydrogenase: HXX25_08335, HXX25_09885; long-chain-acyl-CoA dehydrogenase: HXX25_08530.
10) 2-trans-Dodecenoyl-CoA <=> (S)-3-Hydroxydodecanoyl-CoA. (S)-3-Hydroxydodecanoyl-CoA <=> 2-trans-Dodecenoyl-CoA + H2O (R04170, EC 4.2.1.17). Catalysed by enoyl-CoA hydratase: HXX25_11035; 3-hydroxyacyl-CoA dehydrogenase / enoyl-CoA hydratase / 3-hydroxybutyryl-CoA epimerase: HXX25_08520.
11) (S)-3-Hydroxydodecanoyl-CoA <=> 3-Oxododecanoyl-CoA. (S)-3-Hydroxydodecanoyl-CoA + NAD+ <=> 3-Oxododecanoyl-CoA + NADH + H+ (R04741, EC 1.1.1.35). Catalysed by 3-hydroxyacyl-CoA dehydrogenase / enoyl-CoA hydratase / 3-hydroxybutyryl-CoA epimerase: HXX25_08520; 3-hydroxyacyl-CoA dehydrogenase: HXX25_04845.
12) 3-Oxododecanoyl-CoA <=> Decanoyl-CoA + Acetyl-CoA. Reaction R04742. No gene is listed for this step.
13) Decanoyl-CoA => trans-Dec-2-enoyl-CoA. Decanoyl-CoA + FAD <=> trans-Dec-2-enoyl-CoA + FADH2 (R04754, EC 1.3.8.7, 1.3.8.8). Catalysed by acyl-CoA dehydrogenase: HXX25_08335, HXX25_09885; long-chain-acyl-CoA dehydrogenase: HXX25_08530.
14) trans-Dec-2-enoyl-CoA <=> (S)-Hydroxydecanoyl-CoA. (S)-Hydroxydecanoyl-CoA <=> trans-Dec-2-enoyl-CoA + H2O (R04744, EC 4.2.1.17). Catalysed by enoyl-CoA hydratase: HXX25_11035; 3-hydroxyacyl-CoA dehydrogenase / enoyl-CoA hydratase / 3-hydroxybutyryl-CoA epimerase: HXX25_08520.
15) (S)-Hydroxydecanoyl-CoA <=> 3-Oxodecanoyl-CoA. (S)-Hydroxydecanoyl-CoA + NAD+ <=> 3-Oxodecanoyl-CoA + NADH + H+ (R04743, EC 1.1.1.35). Catalysed by 3-hydroxyacyl-CoA dehydrogenase: HXX25_04845.
16) 3-Oxodecanoyl-CoA <=> Octanoyl-CoA + Acetyl-CoA. Reaction R03778. No gene is listed for this step.
17) Octanoyl-CoA => trans-Oct-2-enoyl-CoA. Octanoyl-CoA + FAD <=> trans-Oct-2-enoyl-CoA + FADH2 (R03777, EC 1.3.8.7, 1.3.8.8). Catalysed by acyl-CoA dehydrogenase: HXX25_08335, HXX25_09885; long-chain-acyl-CoA dehydrogenase: HXX25_08530.
18) trans-Oct-2-enoyl-CoA <=> (S)-3-Hydroxyoctanoyl-CoA. (S)-3-Hydroxyoctanoyl-CoA <=> trans-Oct-2-enoyl-CoA + H2O (R04746, EC 4.2.1.17). Catalysed by enoyl-CoA hydratase: HXX25_11035; 3-hydroxyacyl-CoA dehydrogenase / enoyl-CoA hydratase / 3-hydroxybutyryl-CoA epimerase: HXX25_08520.
19) (S)-3-Hydroxyoctanoyl-CoA <=> 3-Oxooctanoyl-CoA. (S)-3-Hydroxyoctanoyl-CoA + NAD+ <=> 3-Oxooctanoyl-CoA + NADH + H+ (R04745, EC 1.1.1.35). Catalysed by 3-hydroxyacyl-CoA dehydrogenase / enoyl-CoA hydratase / 3-hydroxybutyryl-CoA epimerase: HXX25_08520; 3-hydroxyacyl-CoA dehydrogenase: HXX25_04845.
20) 3-Oxooctanoyl-CoA <=> Hexanoyl-CoA + Acetyl-CoA. Reaction R04747. No gene is listed for this step.
21) Hexanoyl-CoA => trans-Hex-2-enoyl-CoA. Hexanoyl-CoA + FAD <=> trans-Hex-2-enoyl-CoA + FADH2 (R04751, EC 1.3.8.7, 1.3.8.8). Catalysed by acyl-CoA dehydrogenase: HXX25_08335, HXX25_09885; long-chain-acyl-CoA dehydrogenase: HXX25_08530.
22) trans-Hex-2-enoyl-CoA <=> (S)-Hydroxyhexanoyl-CoA. (S)-Hydroxyhexanoyl-CoA <=> trans-Hex-2-enoyl-CoA + H2O (R04749, EC 4.2.1.17). Catalysed by enoyl-CoA hydratase: HXX25_11035; 3-hydroxyacyl-CoA dehydrogenase / enoyl-CoA hydratase / 3-hydroxybutyryl-CoA epimerase: HXX25_08520.
23) (S)-Hydroxyhexanoyl-CoA <=> 3-Oxohexanoyl-CoA. (S)-Hydroxyhexanoyl-CoA + NAD+ <=> 3-Oxohexanoyl-CoA + NADH + H+ (R04748, EC 1.1.1.35). Catalysed by 3-hydroxyacyl-CoA dehydrogenase / enoyl-CoA hydratase / 3-hydroxybutyryl-CoA epimerase: HXX25_08520; 3-hydroxyacyl-CoA dehydrogenase: HXX25_04845.
24) 3-Oxohexanoyl-CoA <=> Butanoyl-CoA + Acetyl-CoA. Acetyl-CoA + Butanoyl-CoA <=> CoA + 3-Oxohexanoyl-CoA (R01177, EC 2.3.1.9). Catalysed by acetyl-CoA C-acetyltransferase: HXX25_01435, HXX25_02065, HXX25_08525.
25) Butanoyl-CoA => Crotonoyl-CoA. Butanoyl-CoA + FAD <=> FADH2 + Crotonoyl-CoA (R01175, EC 1.3.8.7). Catalysed by acyl-CoA dehydrogenase: HXX25_08335, HXX25_09885.
26) Crotonoyl-CoA <=> (S)-3-Hydroxybutanoyl-CoA. (S)-3-Hydroxybutanoyl-CoA <=> Crotonoyl-CoA + H2O (R03026, EC 4.2.1.17). Catalysed by enoyl-CoA hydratase: HXX25_11035; 3-hydroxyacyl-CoA dehydrogenase / enoyl-CoA hydratase / 3-hydroxybutyryl-CoA epimerase: HXX25_08520.
27) (S)-3-Hydroxybutanoyl-CoA <=> Acetoacetyl-CoA. (S)-3-Hydroxybutanoyl-CoA + NAD+ <=> Acetoacetyl-CoA + NADH + H+ (R01975, EC 1.1.1.35). Catalysed by 3-hydroxyacyl-CoA dehydrogenase / enoyl-CoA hydratase / 3-hydroxybutyryl-CoA epimerase: HXX25_08520; 3-hydroxyacyl-CoA dehydrogenase: HXX25_04845.
28) Acetoacetyl-CoA <=> Acetyl-CoA. 2 Acetyl-CoA <=> CoA + Acetoacetyl-CoA (R00238, EC 2.3.1.9). Catalysed by acetyl-CoA C-acetyltransferase: HXX25_01435, HXX25_02065, HXX25_08525.

Further reactions
- (S)-3-Hydroxybutanoyl-CoA <=> (R)-3-Hydroxybutanoyl-CoA (R03276, EC 5.1.2.3). Catalysed by 3-hydroxyacyl-CoA dehydrogenase / enoyl-CoA hydratase / 3-hydroxybutyryl-CoA epimerase: HXX25_08520.
- Acyl-carrier protein + Long-chain fatty acid <=> Long-chain acyl-[acyl-carrier protein]. ATP + Long-chain fatty acid + Acyl-carrier protein <=> AMP + Diphosphate + Long-chain acyl-[acyl-carrier protein] (R01406, EC 6.2.1.20). Catalysed by acyl-[acyl-carrier-protein]-phospholipid O-acyltransferase / long-chain-fatty-acid--[acyl-carrier-protein] ligase: HXX25_04695.
- Glutaryl-CoA => Crotonoyl-CoA. Glutaryl-CoA + FAD <=> FADH2 + Crotonoyl-CoA + CO2 (R02487, EC 1.3.8.6). Catalysed by glutaryl-CoA dehydrogenase: HXX25_09925.
- Primary alcohol <=> Aldehyde. Primary alcohol + NAD+ <=> Aldehyde + NADH + H+ (R00623, EC 1.1.1.1). Catalysed by S-(hydroxymethyl)glutathione dehydrogenase / alcohol dehydrogenase: HXX25_10000.
- Fatty acid => omega-Hydroxy fatty acid. Fatty acid + Oxygen + 2 Reduced rubredoxin + 2 H+ <=> omega-Hydroxy fatty acid + 2 Oxidized rubredoxin + H2O (R01347, EC 1.14.15.3). Catalysed by alkane 1-monooxygenase: HXX25_11785.
- Oxidized rubredoxin => Reduced rubredoxin. 2 Reduced rubredoxin + NAD+ + H+ <=> 2 Oxidized rubredoxin + NADH (R02000, EC 1.18.1.3). Catalysed by 3-phenylpropionate/trans-cinnamate dioxygenase ferredoxin reductase component: HXX25_09485.
- Reduced rubredoxin + Alkane => Primary alcohol + Oxidized rubredoxin. Alkane + 2 Reduced rubredoxin + Oxygen + 2 H+ <=> 2 Oxidized rubredoxin + Primary alcohol + H2O (R02281, EC 1.14.15.3). Catalysed by alkane 1-monooxygenase: HXX25_11785.

Modules complete in this genome
- beta-Oxidation (M00087)
